Organism: Streptomyces qinzhouensis. Proteins placed by automatic annotation (unreviewed entries).

Other members. Genes: pafA (FQU76_04960, A0A5B8J7V9)

Pathway: protein pupylation (protein modification) in Streptomyces qinzhouensis.
